Histidine metabolism - Lautropia mirabilis
KEGG pathway lmir00340
Organism: Lautropia mirabilis (Prokaryotes > Bacteria > Betaproteobacteria > Lautropia)
Genes are placed on KEGG's reference pathway by orthology. The organism may not use every step.
Only part of this genome's gene assignments is listed here.
Class: Metabolism > Amino acid metabolism

[Histidine biosynthesis, PRPP => histidine (module M00026, complete in this genome)]
(1) 5-Phospho-alpha-D-ribose 1-diphosphate <=> 1-(5-Phospho-D-ribosyl)-ATP. 1-(5-Phospho-D-ribosyl)-ATP + Diphosphate <=> ATP + 5-Phospho-alpha-D-ribose 1-diphosphate (R01071, EC 2.4.2.17). Catalysed by ATP phosphoribosyltransferase: hisG (NCTC12852_00141); ATP phosphoribosyltransferase regulatory subunit: hisZ (NCTC12852_01751).
(2) 1-(5-Phospho-D-ribosyl)-ATP => Phosphoribosyl-AMP. 1-(5-Phospho-D-ribosyl)-ATP + H2O <=> Phosphoribosyl-AMP + Diphosphate (R04035, EC 3.6.1.31). Catalysed by phosphoribosyl-ATP pyrophosphohydrolase: hisE (NCTC12852_00134).
(3) Phosphoribosyl-AMP => 5-(5-Phospho-D-ribosylaminoformimino)-1-(5-phosphoribosyl)-imidazole-4-carboxamide. Phosphoribosyl-AMP + H2O <=> 5-(5-Phospho-D-ribosylaminoformimino)-1-(5-phosphoribosyl)-imidazole-4-carboxamide (R04037, EC 3.5.4.19). Catalysed by phosphoribosyl-AMP cyclohydrolase: NCTC12852_00135.
(4) 5-(5-Phospho-D-ribosylaminoformimino)-1-(5-phosphoribosyl)-imidazole-4-carboxamide <=> N-(5'-Phospho-D-1'-ribulosylformimino)-5-amino-1-(5''-phospho-D-ribosyl)-4-imidazolecarboxamide (R04640, EC 5.3.1.16). Catalysed by phosphoribosylformimino-5-aminoimidazole carboxamide ribotide isomerase: hisA (NCTC12852_00137).
(5) N-(5'-Phospho-D-1'-ribulosylformimino)-5-amino-1-(5''-phospho-D-ribosyl)-4-imidazolecarboxamide => D-erythro-1-(Imidazol-4-yl)glycerol 3-phosphate. N-(5'-Phospho-D-1'-ribulosylformimino)-5-amino-1-(5''-phospho-D-ribosyl)-4-imidazolecarboxamide + L-Glutamine <=> D-erythro-1-(Imidazol-4-yl)glycerol 3-phosphate + 1-(5'-Phosphoribosyl)-5-amino-4-imidazolecarboxamide + L-Glutamate (R04558, EC 4.3.2.10). Catalysed by imidazole glycerol-phosphate synthase subunit HisF: hisF (NCTC12852_00136); imidazole glycerol-phosphate synthase subunit HisH: hisH1 (NCTC12852_00138).
(6) D-erythro-1-(Imidazol-4-yl)glycerol 3-phosphate => 3-(Imidazol-4-yl)-2-oxopropyl phosphate. D-erythro-1-(Imidazol-4-yl)glycerol 3-phosphate <=> 3-(Imidazol-4-yl)-2-oxopropyl phosphate + H2O (R03457, EC 4.2.1.19). Catalysed by imidazoleglycerol-phosphate dehydratase: hisB (NCTC12852_00139).
(7) 3-(Imidazol-4-yl)-2-oxopropyl phosphate <=> L-Histidinol phosphate. L-Histidinol phosphate + 2-Oxoglutarate <=> 3-(Imidazol-4-yl)-2-oxopropyl phosphate + L-Glutamate (R03243, EC 2.6.1.9). Catalysed by histidinol-phosphate aminotransferase: hisC2_1 (NCTC12852_01220), hisC2_2 (NCTC12852_01766).
(8) L-Histidinol phosphate => L-Histidinol. L-Histidinol phosphate + H2O <=> L-Histidinol + Orthophosphate (R03013, EC 3.1.3.15). Catalysed by histidinol-phosphatase: serB_1 (NCTC12852_01048).
(9) L-Histidinol => L-Histidinal. L-Histidinol + NAD+ <=> L-Histidinal + NADH + H+ (R03012, EC 1.1.1.23). Catalysed by histidinol dehydrogenase: hisD (NCTC12852_00140).
(10) L-Histidinal => L-Histidine. L-Histidinal + H2O + NAD+ <=> L-Histidine + NADH + H+ (R01163, EC 1.1.1.23). Catalysed by histidinol dehydrogenase: hisD.

[Further reactions]
  L-Glutamate + L-Cysteine => gamma-L-Glutamyl-L-cysteine. ATP + L-Glutamate + L-Cysteine <=> ADP + Orthophosphate + gamma-L-Glutamyl-L-cysteine (R00894, EC 6.3.2.2). Catalysed by glutamate---cysteine ligase: gshA (NCTC12852_00687).

[Modules complete in this genome]
  Histidine biosynthesis, PRPP => histidine (M00026)
